Oxidative phosphorylation in Thalassotalea agarivorans

Class: Energy metabolism. Proteins placed by automatic annotation (unreviewed entries).

Member: cytochrome-c oxidase (EC 7.1.1.9). Genes: SAMN05660429_02773 (A0A1I0HCW1), SAMN05660429_02877 (A0A1I0HNX6)
  4 Fe(II)-[cytochrome c] + O2 + 8 H(+)(in) = 4 Fe(III)-[cytochrome c] + 2 H2O + 4 H(+)(out) [RHEA:11436]
Other members. Genes: SAMN05660429_02770 (A0A1I0HCP0)
